One subsystem of EMBL GEMs Borrelia persica No12, a genome-scale metabolic model of Borrelia persica No12: 36 reactions and 14 genes.
The model file names no subsystems; reactions are grouped by the subsystem or pathway that their identifiers have in BiGG, VMH, KEGG or MetaCyc, so a group may be only a fragment of its pathway.

1. D-alanine-D-alanine ligase (reversible), EC 6.3.2.4
   2 D-Alanine + ATP <-> ADP + D-Alanyl-D-alanine + H+ + Phosphate  (cytosol)
   Genes: WP_024654064.1

2. UDP-N-acetylmuramoyl-L-alanyl-D-glutamyl-meso-2,6-diaminopimeloyl-D-alanyl-D-alanine synthetase, EC 6.3.2.10
   D-Alanyl-D-alanine + ATP + UDP-N-acetylmuramoyl-L-alanyl-D-gamma-glutamyl-meso-2,6-diaminopimelate -> ADP + H+ + Phosphate + UDP-N-acetylmuramoyl-L-alanyl-D-glutamyl-meso-2,6-diaminopimeloyl-D-alanyl-D-alanine  (cytosol)
   Genes: WP_084538464.1

3. Phospho-N-acetylmuramoyl-pentapeptide-transferase (meso-2,6-diaminopimelate), EC 2.7.8.13
   Undecaprenyl phosphate + UDP-N-acetylmuramoyl-L-alanyl-D-glutamyl-meso-2,6-diaminopimeloyl-D-alanyl-D-alanine -> Undecaprenyl-diphospho-N-acetylmuramoyl-L-alanyl-D-glutamyl-meso-2,6-diaminopimeloyl-D-alanyl-D-alanine + UMP  (cytosol)
   Genes: WP_024653961.1

4. UDP-N-acetylglucosamine-N-acetylmuramyl-(pentapeptide)pyrophosphoryl-undecaprenol N-acetylglucosamine transferase, EC 2.4.1.227
   UDP-N-acetyl-D-glucosamine + Undecaprenyl-diphospho-N-acetylmuramoyl-L-alanyl-D-glutamyl-meso-2,6-diaminopimeloyl-D-alanyl-D-alanine -> H+ + Undecaprenyl-diphospho-N-acetylmuramoyl-(N-acetylglucosamine)-L-ala-D-glu-meso-2,6-diaminopimeloyl-D-ala-D-ala + UDP  (cytosol)
   Genes: WP_084538427.1

5. Fatty-acid-CoA thioesterase (hexadecanoate), EC 3.1.2.22
   H2O + Palmitoyl-CoA (n-C16:0CoA) -> CoA + H+ + Hexadecanoate (n-C16:0)  (cytosol)

6. Acyl-[acyl-carrier-protein] synthetase  (n-C16:0), EC 6.2.1.20
   Acyl carrier protein + ATP + Hexadecanoate (n-C16:0) -> AMP + Palmitoyl-ACP (n-C16:0ACP) + Diphosphate  (cytosol)

7. Fatty-acid-CoA ligase (tetradecanoate transport via vectoral Co-A coupling)
   ATP [cytosol] + CoA [cytosol] + H+ [periplasm] + Tetradecanoate (n-C14:0) [periplasm] -> AMP [cytosol] + H+ [cytosol] + Diphosphate [cytosol] + Tetradecanoyl-CoA (n-C14:0CoA) [cytosol]

8. Fatty-acid-CoA ligase (tetradecenoate transport via vectoral Co-A coupling)
   ATP [cytosol] + CoA [cytosol] + H+ [periplasm] + Tetradecenoate (n-C14:1) [periplasm] -> AMP [cytosol] + H+ [cytosol] + Diphosphate [cytosol] + Tetradecenoyl-CoA (n-C14:1CoA) [cytosol]

9. Fatty-acid-CoA thioesterase (tetradecenoate)
   H2O + Tetradecenoyl-CoA (n-C14:1CoA) -> CoA + H+ + Tetradecenoate (n-C14:1)  (cytosol)

10. Acyl-[acyl-carrier-protein] synthetase  (n-C14:1), EC 6.2.1.20
   Acyl carrier protein + ATP + Tetradecenoate (n-C14:1) -> AMP + Diphosphate + Cis-tetradec-7-enoyl-[acyl-carrier protein] (n-C14:1)  (cytosol)

11. 3-oxoacyl-[acyl-carrier-protein] synthase (n-C16:1), EC 2.3.1.41
   H+ + Malonyl-[acyl-carrier protein] + Cis-tetradec-7-enoyl-[acyl-carrier protein] (n-C14:1) -> 3-oxo-cis-palm-9-eoyl-[acyl-carrier protein] + Acyl carrier protein + CO2  (cytosol)

12. 3-oxoacyl-[acyl-carrier-protein] reductase (n-C16:1), EC 1.1.1.100
   3-oxo-cis-palm-9-eoyl-[acyl-carrier protein] + H+ + NADPH -> (R)-3-hydroxy-cis-palm-9-eoyl-[acyl-carrier protein] + NADP+  (cytosol)

13. 3-hydroxyacyl-[acyl-carrier-protein] dehydratase (n-C16:1), EC 4.2.1.61
   (R)-3-hydroxy-cis-palm-9-eoyl-[acyl-carrier protein] -> H2O + Trans-3-cis-9-palmitoleoyl-[acyl-carrier protein]  (cytosol)

14. Enoyl-[acyl-carrier-protein] reductase (NADH) (n-C16:1), EC 1.3.1.9
   H+ + NADH + Trans-3-cis-9-palmitoleoyl-[acyl-carrier protein] -> Cis-hexadec-9-enoyl-[acyl-carrier protein] (n-C16:1) + NAD+  (cytosol)

15. 3-oxoacyl-[acyl-carrier-protein] synthase (n-C18:1), EC 2.3.1.179
   H+ + Cis-hexadec-9-enoyl-[acyl-carrier protein] (n-C16:1) + Malonyl-[acyl-carrier protein] -> 3-oxo-cis-vacc-11-enoyl-[acyl-carrier protein] + Acyl carrier protein + CO2  (cytosol)

16. 3-oxoacyl-[acyl-carrier-protein] reductase (n-C18:1), EC 1.1.1.100
   3-oxo-cis-vacc-11-enoyl-[acyl-carrier protein] + H+ + NADPH -> (R)-3-hydroxy-cis-vacc-11-enoyl-[acyl-carrier protein] + NADP+  (cytosol)

17. 3-hydroxyacyl-[acyl-carrier-protein] dehydratase (n-C18:1), EC 4.2.1.61
   (R)-3-hydroxy-cis-vacc-11-enoyl-[acyl-carrier protein] -> H2O + Trans-3-cis-11-vacceoyl-[acyl-carrier protein]  (cytosol)

18. Enoyl-[acyl-carrier-protein] reductase (NADH) (n-C18:1), EC 1.3.1.9
   H+ + NADH + Trans-3-cis-11-vacceoyl-[acyl-carrier protein] -> NAD+ + Cis-octadec-11-enoyl-[acyl-carrier protein] (n-C18:1)  (cytosol)

19. Acyl-[acyl-carrier-protein] synthetase (n-C14:0), EC 6.2.1.20
   Acyl carrier protein + ATP + Tetradecanoate (n-C14:0) -> AMP + Myristoyl-ACP (n-C14:0ACP) + Diphosphate  (cytosol)

20. Acyl-[acyl-carrier-protein] synthetase  (n-C12:0), EC 6.2.1.
   Acyl carrier protein + ATP + Dodecanoate (n-C12:0) -> AMP + Dodecanoyl-ACP (n-C12:0ACP) + Diphosphate  (cytosol)

21. Fatty-acid-CoA ligase (hexadecenoate transport via vectoral Co-A coupling)
   ATP [cytosol] + CoA [cytosol] + H+ [periplasm] + Hexadecenoate (n-C16:1) [periplasm] -> AMP [cytosol] + H+ [cytosol] + Hexadecenoyl-CoA (n-C16:1CoA) [cytosol] + Diphosphate [cytosol]

22. Fatty-acid-CoA thioesterase (hexadecenoate)
   H2O + Hexadecenoyl-CoA (n-C16:1CoA) -> CoA + H+ + Hexadecenoate (n-C16:1)  (cytosol)

23. Fatty-acid-CoA ligase (octadecenoate transport via vectoral Co-A coupling)
   ATP [cytosol] + CoA [cytosol] + H+ [periplasm] + Octadecenoate (n-C18:1) [periplasm] -> AMP [cytosol] + H+ [cytosol] + Octadecenoyl-CoA (n-C18:1CoA) [cytosol] + Diphosphate [cytosol]

24. Fatty-acid-CoA ligase (hexanoate transport via vectoral Co-A coupling)
   ATP [cytosol] + CoA [cytosol] + H+ [periplasm] + Hexanoate (n-C6:0) [periplasm] -> AMP [cytosol] + H+ [cytosol] + Hexanoyl-CoA (n-C6:0CoA) [cytosol] + Diphosphate [cytosol]

25. UTP-glucose-1-phosphate uridylyltransferase (irreversible), EC 2.7.7.9
   D-Glucose 1-phosphate + H+ + UTP -> Diphosphate + UDPglucose  (cytosol)
   Genes: WP_024654057.1 or WP_024654247.1

26. Glutamate racemase, EC 5.1.1.3
   D-Glutamate <-> L-Glutamate  (cytosol)
   Genes: WP_024654155.1

27. Phosphoglucosamine mutase, EC 5.4.2.10
   D-Glucosamine 1-phosphate <-> D-Glucosamine 6-phosphate  (cytosol)
   Genes: WP_024654246.1

28. UDP-N-acetylglucosamine diphosphorylase, EC 2.7.7.23
   N-Acetyl-D-glucosamine 1-phosphate + H+ + UTP -> Diphosphate + UDP-N-acetyl-D-glucosamine  (cytosol)

29. UDP-N-acetylglucosamine 1-carboxyvinyltransferase, EC 2.5.1.7
   Phosphoenolpyruvate + UDP-N-acetyl-D-glucosamine -> Phosphate + UDP-N-acetyl-3-O-(1-carboxyvinyl)-D-glucosamine  (cytosol)
   Genes: WP_024653558.1

30. UDP-N-acetylenolpyruvoylglucosamine reductase, EC 1.3.1.98
   H+ + NADPH + UDP-N-acetyl-3-O-(1-carboxyvinyl)-D-glucosamine -> NADP+ + UDP-N-acetylmuramate  (cytosol)
   Genes: WP_024653442.1

31. UDP-N-acetylmuramoyl-L-alanine synthetase, EC 6.3.2.8
   L-Alanine + ATP + UDP-N-acetylmuramate -> ADP + H+ + Phosphate + UDP-N-acetylmuramoyl-L-alanine  (cytosol)
   Genes: WP_024653236.1

32. UDP-N-acetylmuramoyl-L-alanyl-D-glutamate synthetase, EC 6.3.2.9
   ATP + D-Glutamate + UDP-N-acetylmuramoyl-L-alanine -> ADP + H+ + Phosphate + UDP-N-acetylmuramoyl-L-alanyl-D-glutamate  (cytosol)
   Genes: WP_024653454.1

33. UDP-N-acetylmuramoyl-L-alanyl-D-glutamyl-meso-2,6-diaminopimelate synthetase, EC 6.3.2.13
   Meso-2,6-Diaminoheptanedioate + ATP + UDP-N-acetylmuramoyl-L-alanyl-D-glutamate -> ADP + H+ + Phosphate + UDP-N-acetylmuramoyl-L-alanyl-D-gamma-glutamyl-meso-2,6-diaminopimelate  (cytosol)
   Genes: WP_024654063.1

34. Undecaprenyl-diphosphatase
   H2O + Undecaprenyl diphosphate -> H+ + Phosphate + Undecaprenyl phosphate  (cytosol)
   Genes: WP_024654005.1

35. Undecaprenyl-diphosphatase (periplasm)
   H2O + Undecaprenyl diphosphate -> H+ + Phosphate + Undecaprenyl phosphate  (extracellular space)
   Genes: WP_024654005.1

36. Undecaprenyl phosphate transport (external to cytoplasm)
   Undecaprenyl phosphate [extracellular space] -> Undecaprenyl phosphate [cytosol]

Subsystem: Cell Envelope Biosynthesis